# Amino acid metabolism > degradation > proline > delta-1-pyrroline-5-carboxylate dehydrogenase

Organism: Oryza sativa ssp. japonica
Source: MapMan bin assignment (PLAZA 5.0)

Genes assigned to this bin (1):
- LOC9269289 (probable aldehyde dehydrogenase)

Identifier: 4.2.3.2
Parent bin: Amino acid metabolism > degradation > proline
